Organism: Natronorubrum sulfidifaciens JCM 14089. Proteins placed by automatic annotation (unreviewed entries).

Sub-pathway: sn-glycerol 3-phosphate from glycerol
Step 1 of 1: glycerol kinase (EC 2.7.1.30). Genes: glpK (C495_03055, L9WGD5)
  glycerol + ATP = sn-glycerol 3-phosphate + ADP + H(+) [RHEA:21644]

Sub-pathway: glycerone phosphate from sn-glycerol 3-phosphate (anaerobic route)
Step 1 of 1: glycerol-3-phosphate dehydrogenase (EC 1.1.5.3). Genes: C495_03060 (L9WJ85)
  a quinone + sn-glycerol 3-phosphate = dihydroxyacetone phosphate + a quinol [RHEA:18977]

Pathway: glycerol degradation via glycerol kinase pathway (polyol metabolism) in Natronorubrum sulfidifaciens JCM 14089.
